Organism: Acinetobacter beijerinckii CIP 110307. Proteins placed by automatic annotation (unreviewed entries).

Sub-pathway: L-cysteine from L-serine
Step 2 of 2: cysteine synthase (EC 2.5.1.47). Genes: F933_01999 (N9FMW6), F933_01170 (N9FPG3)
  O-acetyl-L-serine + hydrogen sulfide = L-cysteine + acetate [RHEA:14829]

Pathway: L-cysteine biosynthesis (amino-acid biosynthesis) in Acinetobacter beijerinckii CIP 110307.
